A KEGG organism pathway
Organism: Cobetia amphilecti (Prokaryotes > Bacteria > other Gammaproteobacteria > Cobetia)
Genes are placed on KEGG's reference pathway by orthology. The organism may not use every step.

Reaction sequence 1:
1. D-Glucose 1-phosphate => dTDP-glucose. dTTP + D-Glucose 1-phosphate <=> Diphosphate + dTDP-glucose (R02328, EC 2.7.7.24). Catalysed by glucose-1-phosphate thymidylyltransferase: rfbA (LCW13_10650).
2. dTDP-glucose => dTDP-4-oxo-6-deoxy-D-glucose. dTDP-glucose <=> dTDP-4-oxo-6-deoxy-D-glucose + H2O (R06513, EC 4.2.1.46). Catalysed by dTDP-glucose 4,6-dehydratase: rfbB (LCW13_10660).
3. dTDP-4-oxo-6-deoxy-D-glucose <=> dTDP-4-dehydro-beta-L-rhamnose (R06514, EC 5.1.3.13). Catalysed by dTDP-4-dehydrorhamnose 3,5-epimerase: rfbC (LCW13_10645).
4. dTDP-4-dehydro-beta-L-rhamnose => dTDP-L-rhamnose. dTDP-L-rhamnose + NADP+ <=> dTDP-4-dehydro-beta-L-rhamnose + NADPH + H+ (R02777, EC 1.1.1.133). Catalysed by dTDP-4-dehydrorhamnose reductase: rfbD (LCW13_10655), LCW13_16445.

Further reactions:
* UDP-glucose => UDP-glucuronate. UDP-glucose + H2O + 2 NAD+ <=> UDP-glucuronate + 2 NADH + 2 H+ (R00286, EC 1.1.1.22). Catalysed by UDPglucose 6-dehydrogenase: LCW13_08870, LCW13_10820, LCW13_11520, LCW13_12165.
* CDP-4-dehydro-6-deoxy-D-glucose => CDP-4-dehydro-3,6-dideoxy-D-glucose. CDP-4-dehydro-3,6-dideoxy-D-glucose + NAD+ + H2O <=> CDP-4-dehydro-6-deoxy-D-glucose + NADH + H+ (R03391, EC 1.17.1.1). Catalysed by CDP-4-dehydro-6-deoxyglucose reductase, E3: LCW13_15480.
* CDP-4-dehydro-6-deoxy-D-glucose => CDP-4-dehydro-3,6-dideoxy-D-glucose. CDP-4-dehydro-3,6-dideoxy-D-glucose + NADP+ + H2O <=> CDP-4-dehydro-6-deoxy-D-glucose + NADPH + H+ (R03392, EC 1.17.1.1). Catalysed by CDP-4-dehydro-6-deoxyglucose reductase, E3: LCW13_15480.
* D-Mannose 1-phosphate <=> GDP-mannose. GTP + D-Mannose 1-phosphate <=> Diphosphate + GDP-mannose (R00885, EC 2.7.7.13). Catalysed by mannose-1-phosphate guanylyltransferase / mannose-6-phosphate isomerase: LCW13_10665.
* D-Glucose 1-phosphate <=> UDP-glucose. UTP + D-Glucose 1-phosphate <=> Diphosphate + UDP-glucose (R00289, EC 2.7.7.9). Catalysed by UTP--glucose-1-phosphate uridylyltransferase: galU (LCW13_08865).
* N-Acetyl-alpha-D-glucosamine 1-phosphate => UDP-N-acetyl-alpha-D-glucosamine. UTP + N-Acetyl-alpha-D-glucosamine 1-phosphate <=> Diphosphate + UDP-N-acetyl-alpha-D-glucosamine (R00416, EC 2.7.7.23). Catalysed by bifunctional UDP-N-acetylglucosamine pyrophosphorylase / glucosamine-1-phosphate N-acetyltransferase: glmU (LCW13_17195).

Other genes on the map:
* galE (LCW13_12180): UDP-glucose 4-epimerase GalE [K01784; EC 5.1.3.2]
* LCW13_06505: NAD-dependent epimerase/dehydratase family protein [K08679; EC 5.1.3.6]
* LCW13_10825: NAD-dependent epimerase [K08679; EC 5.1.3.6]

Compounds on the reference map, across all species:
UDP-glucose; UDP-N-acetyl-alpha-D-glucosamine; UDP-alpha-D-galactose; D-Fructose 6-phosphate; GDP-mannose; D-Glucose 1-phosphate; CMP-N-acetylneuraminate; UDP-glucuronate; UDP-N-acetyl-D-galactosamine; N-Acetylneuraminate; D-Mannose 6-phosphate; GDP-L-fucose; CDP-glucose; UDP-D-galacturonate; D-Mannose 1-phosphate; N-Acetyl-D-mannosamine; dTDP-4-dehydro-beta-L-rhamnose; dTDP-glucose; UDP-N-acetyl-D-mannosamine; CDP-4-dehydro-6-deoxy-D-glucose; GDP-4-dehydro-6-deoxy-D-mannose; CDP-abequose; UDP-L-iduronate; GDP-6-deoxy-D-talose; GDP-6-deoxy-D-mannose; dTDP-6-deoxy-beta-L-talose; dTDP-L-rhamnose; CDP-3,6-dideoxy-D-glucose; CDP-3,6-dideoxy-D-mannose; UDP-alpha-D-galactofuranose; dTDP-4-amino-4,6-dideoxy-D-glucose; CDP-4-dehydro-3,6-dideoxy-D-glucose; dTDP-4-amino-4,6-dideoxy-D-galactose; N-Acetyl-alpha-D-glucosamine 1-phosphate; UDP-N-acetyl-2-amino-2-deoxy-D-glucuronate; UDP-2-acetamido-4-dehydro-2,6-dideoxyglucose; UDP-2-acetamido-4-amino-2,4,6-trideoxy-alpha-D-glucose; dTDP-4-acetamido-4,6-dideoxy-D-glucose; UDP-N-acetyl-D-mannosaminouronate; dTDP-D-fucose; dTDP-4-oxo-6-deoxy-D-glucose; dTDP-3-oxo-6-deoxy-D-glucose; dTDP-3-amino-3,6-dideoxy-D-glucose; UDP-N-acetyl-D-galactosaminuronic acid; CDP-4-dehydro-3,6-dideoxy-D-glucose epimer; CDP-ascarylose; UDP-2,3-diacetamido-2,3-dideoxy-alpha-D-glucuronate; UDP-2,3-diacetamido-2,3-dideoxy-alpha-D-mannuronate; UDP-2-acetamido-2,6-dideoxy-beta-L-arabino-hexos-4-ulose; dTDP-3-amino-3,6-dideoxy-alpha-D-galactopyranose; dTDP-3-dehydro-6-deoxy-alpha-D-galactopyranose; UDP-4-amino-4,6-dideoxy-N-acetyl-beta-L-altrosamine; UDP-2,4-bis(acetamido)-2,4,6-trideoxy-beta-L-altropyranose; 2,4-Bis(acetamido)-2,4,6-trideoxy-beta-L-altropyranose; Pseudaminic acid; CMP-pseudaminic acid; dTDP-3-acetamido-3,6-dideoxy-alpha-D-galactopyranose; UDP-2-acetamido-3-amino-2,3-dideoxy-alpha-D-glucuronate; UDP-2-acetamido-2-deoxy-alpha-D-ribo-hex-3-uluronate; dTDP-4-acetamido-4,6-dideoxy-alpha-D-galactose; GDP-4-dehydro-3,6-dideoxy-alpha-D-mannose; GDP-beta-L-colitose; GDP-4-amino-4,6-dideoxy-alpha-D-mannose; GDP-4-acetamido-4,6-dideoxy-alpha-D-mannose; dTDP-alpha-D-fucofuranose; UDP-2-acetamido-2,6-dideoxy-beta-L-talose; UDP-2-acetamido-2,6-dideoxy-beta-L-lyxo-4-hexulose; UDP-N-acetyl-beta-L-fucosamine; UDP-2-acetamido-2-deoxy-alpha-D-galacturonamide; UDP-2,3-dideoxy-2-acetamido-3-acetamidino-alpha-D-mannuronic acid; UDP-2-acetamido-4-(D-alanylamino)-2,4,6-trideoxy-alpha-D-glucopyranose; UDP-2-acetamido-4-(D-alanylamino)-2,4,6-trideoxy-alpha-D-mannopyranose; 2-Acetamido-4-(D-alanylamino)-2,4,6-trideoxy-D-mannopyranose; 5-N-Acetyl-7-N-(D-alanyl)-legionaminic acid; CMP-5-N-acetyl-7-N-(D-alanyl)-legionaminic acid; UDP-2,4-diacetamido-2,4,6-trideoxy-beta-L-idose; UDP-2,4-diacetamido-2,4,6-trideoxy-beta-L-gulose; 2,4-Diacetamido-2,4,6-trideoxy-beta-L-gulose; 5,7-Diacetamido-3,5,7,9-tetradeoxy-L-glycero-D-galacto-non-2-ulosonic acid; CMP-5,7-diacetamido-3,5,7,9-tetradeoxy-L-glycero-D-galacto-non-2-ulosonic acid; dTDP-3-acetamido-3,6-dideoxy-alpha-D-glucose; UDP-2-acetamido-2,6-dideoxy-beta-L-mannose; UDP-2-acetamido-2,6-dideoxy-beta-L-glucose; UDP-2-acetamido-2,6-dideoxy-alpha-D-galactose; UDP-2-acetamido-2,6-dideoxy-alpha-D-glucose; UDP-2,6-dideoxy-2-acetamidino-beta-L-galactose; UDP-4-amino-4,6-dideoxy-N-acetyl-beta-L-idosamine; GDP-N-formyl-alpha-D-perosamine; UDP-2-acetamido-4-amino-2,4,6-trideoxy-D-galactose; UDP-2-acetamido-2-deoxy-L-altruronic acid

This pathway is O-Antigen nucleotide sugar biosynthesis - Cobetia amphilecti.
KEGG pathway camh00541
Class: Metabolism > Glycan biosynthesis and metabolism

The O-antigen is a repetitive glycan polymer with a repeat unit of two to six sugar residues, and comprises the outermost and immunogenic domain of the lipopolysaccharide (map00540). Most of the sugar residues are derived from nucleotide sugars and the genes for their biosynthesis seem to be well conserved among Gram-negative bacterial species. They include UDP-sugars synthesized from Glc-1P via UDP-Glc or from GlcNAc-1P via UDP-GlcNAc, GDP-sugars synthesized from Fru-6P via GDP-Man, and dTDP-sugars and CDP-sugars synthesized from Glc-1P via dTDP-Glc and CDP-Glc, respectively. CMP-sugars are also synthesized from UDP-GlcNAc. The O-antigen nucleotide sugar biosynthesis genes often form gene clusters with glycosyltransferase genes and other processing genes such as for translocation and polymerization.

Modules complete in this genome:
* CMP-KDO biosynthesis, ribulose-5P => CMP-KDO (M00063)
* ADP-LDmanHep biosynthesis, sedoheptulose-7P => ADP-LDmanHep (M00064)
* dTDP-L-Rha biosynthesis, Glc-1P => dTDP-L-Rha (M00793)

Related pathways:
* Amino sugar and nucleotide sugar metabolism
